# Glyoxylate and dicarboxylate metabolism - Kribbella qitaiheensis
KEGG pathway kqi00630
Organism: Kribbella qitaiheensis (Prokaryotes > Bacteria > Actinomycetota > Kribbella)
The steps and any description are KEGG's general ones. This genome's genes are matched to them by orthology.
Class: Metabolism > Carbohydrate metabolism

Glyoxylate cycle (module M00012, partly present)
1) Acetyl-CoA + Oxaloacetate <=> Citrate. Citrate + CoA <=> Acetyl-CoA + H2O + Oxaloacetate (R00351, EC 2.3.3.1). Catalysed by citrate synthase: F1D05_07195, F1D05_07200, F1D05_14020, F1D05_15100.
2) Citrate <=> cis-Aconitate. Citrate <=> cis-Aconitate + H2O (R01325, EC 4.2.1.3). Catalysed by aconitate hydratase A / 2-methylisocitrate dehydratase: acnA (F1D05_36780).
3) cis-Aconitate <=> Isocitrate. Isocitrate <=> cis-Aconitate + H2O (R01900, EC 4.2.1.3). Catalysed by aconitate hydratase A / 2-methylisocitrate dehydratase: acnA.
4) Isocitrate => Glyoxylate. Reaction R00479. No gene is listed for this step.
5) Acetyl-CoA + Glyoxylate <=> (S)-Malate. (S)-Malate + CoA <=> Acetyl-CoA + H2O + Glyoxylate (R00472, EC 2.3.3.9). Catalysed by malate synthase: aceB (F1D05_24115).
6) (S)-Malate <=> Oxaloacetate. (S)-Malate + NAD+ <=> Oxaloacetate + NADH + H+ (R00342, EC 1.1.1.37). Catalysed by malate dehydrogenase: F1D05_26230.

Propanoyl-CoA metabolism, propanoyl-CoA => succinyl-CoA (module M00741, partly present)
1) Propanoyl-CoA => (S)-Methylmalonyl-CoA. ATP + Propanoyl-CoA + HCO3- <=> ADP + Orthophosphate + (S)-Methylmalonyl-CoA (R01859, EC 6.4.1.3). Catalysed by acetyl-CoA/propionyl-CoA/long-chain acyl-CoA carboxylase, biotin carboxylase, biotin carboxyl carrier protein: F1D05_26925; acetyl-CoA/propionyl-CoA carboxylase carboxyl transferase subunit: F1D05_32935; propionyl-CoA/long-chain acyl-CoA carboxylase carboxyl transferase subunit: F1D05_27115.
2) (S)-Methylmalonyl-CoA => (R)-Methylmalonyl-CoA. (R)-Methylmalonyl-CoA <=> (S)-Methylmalonyl-CoA (R02765, EC 5.1.99.1). Catalysed by methylmalonyl-CoA/ethylmalonyl-CoA epimerase: mce (F1D05_07265).
3) (R)-Methylmalonyl-CoA <=> Succinyl-CoA (R00833, EC 5.4.99.2). Catalysed by methylmalonyl-CoA mutase, N-terminal domain: F1D05_26570.

Further reactions
- Acetyl-CoA => Acetoacetyl-CoA. 2 Acetyl-CoA <=> CoA + Acetoacetyl-CoA (R00238, EC 2.3.1.9). Catalysed by acetyl-CoA C-acetyltransferase: F1D05_03500, F1D05_05125, F1D05_07260, F1D05_30725.
- (2S)-Ethylmalonyl-CoA <=> (2R)-Ethylmalonyl-CoA (R09979, EC 5.1.99.1). Catalysed by methylmalonyl-CoA/ethylmalonyl-CoA epimerase: mce.
- (2R)-Ethylmalonyl-CoA <=> (2S)-Methylsuccinyl-CoA (R09292, EC 5.4.99.63). Catalysed by ethylmalonyl-CoA mutase: F1D05_07480.
- 2-Phosphoglycolate => Glycolate. 2-Phosphoglycolate + H2O <=> Glycolate + Orthophosphate (R01334, EC 3.1.3.18). Catalysed by phosphoglycolate phosphatase: F1D05_12040.
- Glycolate + Oxygen <=> Glyoxylate + Hydrogen peroxide (R00475, EC 1.1.3.15). Catalysed by glycolate dehydrogenase FAD-linked subunit: F1D05_17870, F1D05_28720.
- Hydrogen peroxide => Oxygen. 2 Hydrogen peroxide <=> Oxygen + 2 H2O (R00009, EC 1.11.1.6). Catalysed by catalase: F1D05_30175.
- Glyoxylate + L-Glutamate => 2-Oxoglutarate + Glycine. Glycine + 2-Oxoglutarate <=> Glyoxylate + L-Glutamate (R00372, EC 2.6.1.-). Catalysed by 2-aminoadipate transaminase: F1D05_20540.
- Glyoxylate => Glycine. L-Alanine + Glyoxylate <=> Pyruvate + Glycine (R00369, EC 2.6.1.-). Catalysed by 2-aminoadipate transaminase: F1D05_20540.
- Glycine => L-Serine. 5,10-Methylenetetrahydrofolate + Glycine + H2O <=> Tetrahydrofolate + L-Serine (R00945, EC 2.1.2.1). Catalysed by glycine hydroxymethyltransferase: F1D05_05490.
- Glycine => Ammonia. Glycine + Tetrahydrofolate + NAD+ <=> 5,10-Methylenetetrahydrofolate + Ammonia + CO2 + NADH + H+ (R01221, EC 1.4.1.27). Catalysed by dihydrolipoyl dehydrogenase: lpdA (F1D05_04115); glycine cleavage system T protein (aminomethyltransferase): gcvT (F1D05_33875); glycine cleavage system H protein: gcvH (F1D05_36455).
- Glyoxylate => 2-Hydroxy-3-oxopropanoate. 2 Glyoxylate <=> 2-Hydroxy-3-oxopropanoate + CO2 (R00013, EC 4.1.1.47). Catalysed by tartronate-semialdehyde synthase: gcl (F1D05_01465).
- 2-Oxoglutarate + Glyoxylate => 2-Hydroxy-3-oxoadipate. 2-Hydroxy-3-oxoadipate + CO2 <=> 2-Oxoglutarate + Glyoxylate (R00474, EC 2.2.1.5). Catalysed by multifunctional 2-oxoglutarate metabolism enzyme: F1D05_08820.
- Glycolate => Glyoxylate. Glycolate + Acceptor <=> Glyoxylate + Reduced acceptor (R00476, EC 1.1.99.14). Catalysed by glycolate dehydrogenase FAD-linked subunit: F1D05_17870, F1D05_28720.
- L-Glutamate => L-Glutamine. ATP + L-Glutamate + Ammonia <=> ADP + Orthophosphate + L-Glutamine (R00253, EC 6.3.1.2). Catalysed by glutamine synthetase: F1D05_26395, glnA (F1D05_33270), glnA (F1D05_33770).
- Hydroxypyruvate <=> 2-Hydroxy-3-oxopropanoate (R01394, EC 5.3.1.22). Catalysed by hydroxypyruvate isomerase: F1D05_01455, F1D05_28190.
- D-Glycerate <=> 2-Hydroxy-3-oxopropanoate. D-Glycerate + NAD+ <=> 2-Hydroxy-3-oxopropanoate + NADH + H+ (R01745, EC 1.1.1.60). Catalysed by 2-hydroxy-3-oxopropionate reductase: F1D05_01460.
- D-Glycerate <=> 2-Hydroxy-3-oxopropanoate. D-Glycerate + NADP+ <=> 2-Hydroxy-3-oxopropanoate + NADPH + H+ (R01747, EC 1.1.1.60). Catalysed by 2-hydroxy-3-oxopropionate reductase: F1D05_01460.
- D-Glycerate => 2-Phospho-D-glycerate. D-Glycerate + ATP <=> 2-Phospho-D-glycerate + ADP (R08572, EC 2.7.1.165). Catalysed by glycerate 2-kinase: F1D05_01470.
- Acetate => Acetyl-CoA. ATP + Acetate + CoA <=> AMP + Diphosphate + Acetyl-CoA (R00235, EC 6.2.1.1). Catalysed by acetyl-CoA synthetase: F1D05_04620, acs (F1D05_23060).
- 4-Hydroxy-2-oxoglutarate <=> Pyruvate + Glyoxylate (R00470, EC 4.1.3.42). Catalysed by 2-dehydro-3-deoxyphosphogluconate aldolase / (4S)-4-hydroxy-2-oxoglutarate aldolase: F1D05_09340, F1D05_15475.

Compounds on the reference map, across all species
Oxygen; CO2; Ammonia; Pyruvate; Acetyl-CoA; L-Glutamate; 2-Oxoglutarate; Hydrogen peroxide; Acetate; Oxaloacetate; Glycine; Succinate; Glyoxylate; L-Aspartate; Formate; L-Glutamine; L-Serine; Succinyl-CoA; Propanoyl-CoA; Glycerone phosphate; Butanoyl-CoA; (S)-Malate; Citrate; Glycolate; Hydroxypyruvate; 3-Phospho-D-glycerate; Oxalate; D-Glycerate; Glycolaldehyde; Isocitrate; Oxalyl-CoA; Acetoacetyl-CoA; cis-Aconitate; meso-Tartaric acid; 2-Phospho-D-glycerate; (S)-Methylmalonyl-CoA; Formyl-CoA; Crotonoyl-CoA; Pentanoyl-CoA; (R,R)-Tartaric acid; Dihydroxyfumarate; 2-Phosphoglycolate; 4-Hydroxy-2-oxoglutarate; 2-Hydroxy-3-oxopropanoate; D-Ribulose 1,5-bisphosphate; (R)-Methylmalonyl-CoA; Ethylene glycol; Mesaconate; 3-Ethylmalate; 3-Oxalomalate; 3-Propylmalate; Formyl phosphate; 2-Hydroxy-3-oxoadipate; 2-Hydroxy-3-oxosuccinate; trans-2,3-Epoxysuccinate; (R)-3-Hydroxybutanoyl-CoA; L-threo-3-Methylaspartate; L-Malyl-CoA; Iminoaspartate; L-erythro-3-Methylmalyl-CoA; 2-Methylfumaryl-CoA; N-Formylderivatives; (2S)-Ethylmalonyl-CoA; (2S)-Methylsuccinyl-CoA; D-erythro-3-Hydroxyaspartate; (2R)-Ethylmalonyl-CoA; D-Ribulose 1-phosphate

Related pathways
- Glycolysis / Gluconeogenesis; Citrate cycle (TCA cycle); Pentose phosphate pathway; Ascorbate and aldarate metabolism; Fatty acid degradation; Purine metabolism; Alanine, aspartate and glutamate metabolism; Glycine, serine and threonine metabolism; Cysteine and methionine metabolism; Pyruvate metabolism; Carbon fixation by Calvin cycle; Vitamin B6 metabolism; Nitrogen metabolism
